Heparin biosynthesis in Caloenas nicobarica

Class: Glycan metabolism. Proteins placed by automatic annotation (unreviewed entries).

Member: heparosan-N-sulfate-glucuronate 5-epimerase (EC 5.1.3.17). Genes: Glce (CALNIC_R03037, A0A7K6SX95)
  [heparosan-N-sulfate](n) = [heparan-N-sulfate](n) [RHEA:20197]
Member: [heparan sulfate]-glucosamine N-sulfotransferase (EC 2.8.2.8). Genes: Ndst1 (CALNIC_R09369, A0A7K6TG48)
  alpha-D-glucosaminyl-[heparan sulfate](n) + 3'-phosphoadenylyl sulfate = N-sulfo-alpha-D-glucosaminyl-[heparan sulfate](n) + adenosine 3',5'-bisphosphate + 2 H(+) [RHEA:21980]
Other members. Genes: Ndst4 (CALNIC_R00664, A0A7K6SRE5), Ndst2 (CALNIC_R05925, A0A7K6SX79)
